Cell cycle organisation > mitosis and meiosis > meiotic recombination > meiotic double strand break initiation > accessory protein (PRD3/PAIR1)
Olea europaea, MapMan bin assignment (PLAZA 5.0)

Identifier: 13.3.5.2.4
Parent bin: Cell cycle organisation > mitosis and meiosis > meiotic recombination > meiotic double strand break initiation

Genes assigned to this bin (1):
- Oeu010615.1
